D-galactonate degradation in Ewingella americana ATCC 33852

Class: Carbohydrate acid metabolism. Proteins placed by automatic annotation (unreviewed entries).

Sub-pathway: D-glyceraldehyde 3-phosphate and pyruvate from D-galactonate
Step 1 of 3: galactonate dehydratase (EC 4.2.1.6). Genes: dgoD (GEAM_3630, A0A085G4L3)
  D-galactonate = 2-dehydro-3-deoxy-D-galactonate + H2O [RHEA:18649]
